# Nucleotide excision repair - Hymenobacter nivis
KEGG pathway hnv03420
Organism: Hymenobacter nivis (Prokaryotes > Bacteria > Bacteroidota > Hymenobacter)
Projected from a reference pathway through KEGG orthologs, so not all of it need apply to this organism.
Only part of this genome's gene assignments is listed here.
Class: Genetic Information Processing > Replication and repair

Genes:
  DDQ68_03360: DNA ligase (NAD(+)) LigA [K01972; EC 6.5.1.2]
  DDQ68_14675: DNA polymerase I [K02335; EC 2.7.7.7]
  mfd (DDQ68_18080): transcription-repair coupling factor (superfamily II helicase) [K03723; EC 5.6.2.4]
